Glycolysis in Metallosphaera yellowstonensis MK1

Class: Carbohydrate degradation. Proteins placed by automatic annotation (unreviewed entries).

Sub-pathway: D-glyceraldehyde 3-phosphate from glycerone phosphate
Step 1 of 1: triose-phosphate isomerase (EC 5.3.1.1). Genes: tpiA (MetMK1DRAFT_00025600, H2C7L1)
  D-glyceraldehyde 3-phosphate = dihydroxyacetone phosphate [RHEA:18585]

Sub-pathway: pyruvate from D-glyceraldehyde 3-phosphate
Step 1 of 5: glyceraldehyde-3-phosphate dehydrogenase (phosphorylating) (EC 1.2.1.12); glyceraldehyde-3-phosphate dehydrogenase (NAD(P)(+)) (phosphorylating) (EC 1.2.1.59). Genes: gap (MetMK1DRAFT_00027670, H2C863)
  D-glyceraldehyde 3-phosphate + phosphate + NAD(+) = (2R)-3-phospho-glyceroyl phosphate + NADH + H(+) [RHEA:10300]
  D-glyceraldehyde 3-phosphate + phosphate + NADP(+) = (2R)-3-phospho-glyceroyl phosphate + NADPH + H(+) [RHEA:10296]
Step 2 of 5: phosphoglycerate kinase (EC 2.7.2.3). Genes: pgk (MetMK1DRAFT_00027680, H2C864)
  (2R)-3-phosphoglycerate + ATP = (2R)-3-phospho-glyceroyl phosphate + ADP [RHEA:14801]
Step 3 of 5: phosphoglycerate mutase (2,3-diphosphoglycerate-dependent) (EC 5.4.2.11); phosphoglycerate mutase (2,3-diphosphoglycerate-independent) (EC 5.4.2.12). Genes: apgM (MetMK1DRAFT_00023460, H2C6Z9)
  (2R)-2-phosphoglycerate = (2R)-3-phosphoglycerate [RHEA:15901]
Step 4 of 5: phosphopyruvate hydratase (EC 4.2.1.11). Genes: eno (MetMK1DRAFT_00028150, H2C8A7)
  (2R)-2-phosphoglycerate = phosphoenolpyruvate + H2O [RHEA:10164]
Step 5 of 5: pyruvate kinase (EC 2.7.1.40). Genes: MetMK1DRAFT_00009230 (H2C2F0)
  pyruvate + ATP = phosphoenolpyruvate + ADP + H(+) [RHEA:18157]
